Pantothenate and CoA biosynthesis - Phaseolus vulgaris (common bean)
KEGG pathway pvu00770
Organism: Phaseolus vulgaris (common bean) (Eukaryotes > Plants > Eudicots > Pea family)
The steps and any description are KEGG's general ones. This genome's genes are matched to them by orthology.
Class: Metabolism > Metabolism of cofactors and vitamins

Pyrimidine degradation, uracil => beta-alanine, thymine => 3-aminoisobutanoate (module M00046, complete in this genome):
1) Uracil <=> 5,6-Dihydrouracil. 5,6-Dihydrouracil + NADP+ <=> Uracil + NADPH + H+ (R00978, EC 1.3.1.2). Catalysed by dihydropyrimidine dehydrogenase (NADP+): PYD1 (137837917).
2) 5,6-Dihydrouracil => 3-Ureidopropionate. 5,6-Dihydrouracil + H2O <=> 3-Ureidopropionate (R02269, EC 3.5.2.2). Catalysed by dihydropyrimidinase: 137825668, 137832769.
3) 3-Ureidopropionate => beta-Alanine. 3-Ureidopropionate + H2O <=> beta-Alanine + CO2 + Ammonia (R00905, EC 3.5.1.6). Catalysed by beta-ureidopropionase: BETA-UP (137811890).
4) New starting compound: Thymine => (R)-5,6-Dihydrothymine. (R)-5,6-Dihydrothymine + NADP+ <=> Thymine + NADPH + H+ (R01415, EC 1.3.1.2). Catalysed by dihydropyrimidine dehydrogenase (NADP+): PYD1.
5) (R)-5,6-Dihydrothymine => (R)-3-Ureidoisobutyrate. (R)-5,6-Dihydrothymine + H2O <=> (R)-3-Ureidoisobutyrate (R03055, EC 3.5.2.2). Catalysed by dihydropyrimidinase: 137825668, 137832769.
6) (R)-3-Ureidoisobutyrate => (R)-3-Amino-2-methylpropanoate. (R)-3-Ureidoisobutyrate + H2O <=> (R)-3-Amino-2-methylpropanoate + CO2 + Ammonia (R04666, EC 3.5.1.6). Catalysed by beta-ureidopropionase: BETA-UP.

Coenzyme A biosynthesis, pantothenate => CoA (module M00120, partly present):
1) Pantothenate => D-4'-Phosphopantothenate. ATP + Pantothenate <=> ADP + D-4'-Phosphopantothenate (R03018, EC 2.7.1.33). Catalysed by type II pantothenate kinase: PANK1 (137806549).
2) D-4'-Phosphopantothenate => (R)-4'-Phosphopantothenoyl-L-cysteine. ATP + D-4'-Phosphopantothenate + L-Cysteine <=> AMP + Diphosphate + (R)-4'-Phosphopantothenoyl-L-cysteine (R04230, EC 6.3.2.51). Catalysed by phosphopantothenate---cysteine ligase (ATP): 137821746.
3) (R)-4'-Phosphopantothenoyl-L-cysteine => Pantetheine 4'-phosphate. (R)-4'-Phosphopantothenoyl-L-cysteine <=> Pantetheine 4'-phosphate + CO2 (R03269, EC 4.1.1.36). Catalysed by phosphopantothenoylcysteine decarboxylase: 137819002, 137827060.
4) Pantetheine 4'-phosphate <=> Dephospho-CoA. Reaction R03035. No gene is listed for this step.
5) Dephospho-CoA => CoA. ATP + Dephospho-CoA <=> ADP + CoA (R00130, EC 2.7.1.24). Catalysed by dephospho-CoA kinase: ATCOAE (137814721).

Pantothenate biosynthesis, 2-oxoisovalerate/spermine => pantothenate (module M00913, partly present):
1) 3-Methyl-2-oxobutanoic acid => 2-Dehydropantoate. 5,10-Methylenetetrahydrofolate + 3-Methyl-2-oxobutanoic acid + H2O <=> Tetrahydrofolate + 2-Dehydropantoate (R01226, EC 2.1.2.11). Catalysed by 3-methyl-2-oxobutanoate hydroxymethyltransferase: 137819177.
2) 2-Dehydropantoate <=> (R)-Pantoate. Reaction R02472. No gene is listed for this step.
3) New starting compound: Spermine => 3-Aminopropanal. Spermine + Oxygen + H2O <=> Spermidine + 3-Aminopropanal + Hydrogen peroxide (R09076, EC 1.5.3.17). Catalysed by polyamine oxidase: 137817662, 137823986, 137826003, 137831089, PAO4 (137831637).
4) 3-Aminopropanal => beta-Alanine. 3-Aminopropanal + NAD+ + H2O <=> beta-Alanine + NADH + H+ (R00904, EC 1.2.1.3). Catalysed by aldehyde dehydrogenase (NAD+): ALDH2B7 (137806472), ALDH22A1 (137807007), 137807854, ALDH3F1 (137808432), 137810632, 137812507, 137813526, 137817061, 137820566, 137821443, 137836791.
5) (R)-Pantoate + beta-Alanine => Pantothenate. ATP + (R)-Pantoate + beta-Alanine <=> AMP + Diphosphate + Pantothenate (R02473, EC 6.3.2.1). Catalysed by pantoate--beta-alanine ligase: PANC (137830158).

Further reactions:
L-Valine <=> 3-Methyl-2-oxobutanoic acid. L-Valine + 2-Oxoglutarate <=> 3-Methyl-2-oxobutanoic acid + L-Glutamate (R01214, EC 2.6.1.42). Catalysed by branched-chain amino acid aminotransferase: 137809752, ATBCAT-5 (137810011), 137811933, 137821767.
Pantetheine 4'-phosphate <=> Dephospho-CoA. Dephospho-CoA + H2O <=> Pantetheine 4'-phosphate + AMP (R03036, EC 3.6.1.9). Catalysed by ectonucleotide pyrophosphatase/phosphodiesterase family member 1/3: 137812784, 137838191.
CoA + Apo-[acyl-carrier protein] => Acyl-carrier protein + Adenosine 3',5'-bisphosphate. CoA + Apo-[acyl-carrier protein] <=> Adenosine 3',5'-bisphosphate + Acyl-carrier protein (R01625, EC 2.7.8.-). Catalysed by 4'-phosphopantetheinyl transferase: 137828927, 137830464.
Pyruvate => (S)-2-Acetolactate. (S)-2-Acetolactate + CO2 <=> 2 Pyruvate (R00226, EC 2.2.1.6). Catalysed by acetolactate synthase I/II/III large subunit: 137820408, 137832601; acetolactate synthase I/III small subunit: 137812235.
(S)-2-Acetolactate => (R)-2,3-Dihydroxy-3-methylbutanoate. (R)-2,3-Dihydroxy-3-methylbutanoate + NADP+ <=> (S)-2-Acetolactate + NADPH + H+ (R04439, EC 1.1.1.86). Catalysed by ketol-acid reductoisomerase: 137810879, 137835400.
(R)-2,3-Dihydroxy-3-methylbutanoate => 3-Methyl-2-oxobutanoic acid. (R)-2,3-Dihydroxy-3-methylbutanoate <=> 3-Methyl-2-oxobutanoic acid + H2O (R04441, EC 4.2.1.9). Catalysed by dihydroxy-acid dehydratase: 137832259.
Pantetheine => Pantetheine 4'-phosphate. ATP + Pantetheine <=> ADP + Pantetheine 4'-phosphate (R02971, EC 2.7.1.33). Catalysed by type II pantothenate kinase: PANK1.
N-((R)-Pantothenoyl)-L-cysteine => (R)-4'-Phosphopantothenoyl-L-cysteine. ATP + N-((R)-Pantothenoyl)-L-cysteine <=> ADP + (R)-4'-Phosphopantothenoyl-L-cysteine (R04391, EC 2.7.1.33). Catalysed by type II pantothenate kinase: PANK1.

Compounds on the reference map, across all species:
CoA; Pyruvate; L-Aspartate; Adenosine 3',5'-bisphosphate; L-Cysteine; beta-Alanine; Uracil; 3-Methyl-2-oxobutanoic acid; L-Valine; Acyl-carrier protein; 5,6-Dihydrouracil; (R)-Pantoate; Spermine; Pantetheine; Pantothenate; Dephospho-CoA; 2-Dehydropantoate; (R)-4-Dehydropantoate; (R)-3,3-Dimethylmalate; Pantetheine 4'-phosphate; 3-Ureidopropionate; D-4'-Phosphopantothenate; Apo-[acyl-carrier protein]; N-((R)-Pantothenoyl)-L-cysteine; (R)-2,3-Dihydroxy-3-methylbutanoate; (R)-4'-Phosphopantothenoyl-L-cysteine; 3-Aminopropanal; Pantothenol; (S)-2-Acetolactate; (R)-4-Phosphopantoate

Modules complete in this genome:
Valine/isoleucine biosynthesis, pyruvate => valine / 2-oxobutanoate => isoleucine (M00019)
Pyrimidine degradation, uracil => beta-alanine, thymine => 3-aminoisobutanoate (M00046)

Related pathways:
Glycolysis / Gluconeogenesis; Pyrimidine metabolism; Alanine, aspartate and glutamate metabolism; Cysteine and methionine metabolism; Arginine and proline metabolism; beta-Alanine metabolism; Propanoate metabolism
